Glycolysis in Legionella norrlandica

Class: Carbohydrate degradation. Proteins placed by automatic annotation (unreviewed entries).

Sub-pathway: D-glyceraldehyde 3-phosphate and glycerone phosphate from D-glucose
Step 2 of 4: glucose-6-phosphate isomerase (EC 5.3.1.9). Genes: pgi (EP47_03250, A0A0A2SSB5)
  alpha-D-glucose 6-phosphate = beta-D-fructose 6-phosphate [RHEA:11816]
Step 3 of 4: diphosphate--fructose-6-phosphate 1-phosphotransferase (EC 2.7.1.90). Genes: pfp (EP47_13720, A0A0A2SSN6)
  beta-D-fructose 6-phosphate + diphosphate = beta-D-fructose 1,6-bisphosphate + phosphate + H(+) [RHEA:13613]
Step 4 of 4: fructose-bisphosphate aldolase (EC 4.1.2.13). Genes: EP47_00775 (A0A0A2SNB0)
  beta-D-fructose 1,6-bisphosphate = D-glyceraldehyde 3-phosphate + dihydroxyacetone phosphate [RHEA:14729]

Sub-pathway: pyruvate from D-glyceraldehyde 3-phosphate
Step 3 of 5: phosphoglycerate mutase (2,3-diphosphoglycerate-dependent) (EC 5.4.2.11); phosphoglycerate mutase (2,3-diphosphoglycerate-independent) (EC 5.4.2.12). Genes: gpmI (EP47_09070, A0A0A2STM0)
  (2R)-2-phosphoglycerate = (2R)-3-phosphoglycerate [RHEA:15901]
Step 4 of 5: phosphopyruvate hydratase (EC 4.2.1.11). Genes: eno (EP47_02340, A0A0A2SQN8)
  (2R)-2-phosphoglycerate = phosphoenolpyruvate + H2O [RHEA:10164]
Step 5 of 5: pyruvate kinase (EC 2.7.1.40). Genes: EP47_07875 (A0A0A2SXA0)
  pyruvate + ATP = phosphoenolpyruvate + ADP + H(+) [RHEA:18157]
